L-leucine biosynthesis in Prunus persica

Class: Amino-acid biosynthesis. Proteins placed by automatic annotation (unreviewed entries).

Sub-pathway: L-leucine from 3-methyl-2-oxobutanoate
Step 1 of 4: 2-isopropylmalate synthase (EC 2.3.3.13). Genes: PRUPE_6G172500 (A0A251NRS1)
  3-methyl-2-oxobutanoate + acetyl-CoA + H2O = (2S)-2-isopropylmalate + CoA + H(+) [RHEA:21524]
Step 3 of 4: 3-isopropylmalate dehydrogenase (EC 1.1.1.85). Genes: PRUPE_3G094300 (M5XC57)
  (2R,3S)-3-isopropylmalate + NAD(+) = 4-methyl-2-oxopentanoate + CO2 + NADH [RHEA:32271]

Not placed at a step:
Other members. Genes: PRUPE_1G049300 (M5XSL7)
